Ergothioneine biosynthesis in Phytohabitans flavus

Class: Amino-acid biosynthesis. Proteins placed by automatic annotation (unreviewed entries).

Member: L-histidine N(alpha)-methyltransferase (EC 2.1.1.44). Genes: egtD (Pflav_033920, A0A6F8XT05)
  L-histidine + 3 S-adenosyl-L-methionine = hercynine + 3 S-adenosyl-L-homocysteine + 3 H(+) [RHEA:38471]
Member: gamma-glutamyl hercynylcysteine S-oxide hydrolase (EC 3.5.1.118). Genes: egtC (Pflav_033910, A0A6F8XTA5)
  gamma-L-glutamyl-hercynylcysteine S-oxide + H2O = S-(hercyn-2-yl)-L-cysteine S-oxide + L-glutamate [RHEA:42684]
